# Starch and sucrose metabolism - Tsuneonella dongtanensis
KEGG pathway ado00500
Organism: Tsuneonella dongtanensis (Prokaryotes > Bacteria > Alphaproteobacteria > Tsuneonella)
Genes are placed on KEGG's reference pathway by orthology. The organism may not use every step.
Class: Metabolism > Carbohydrate metabolism

## Glycogen biosynthesis, glucose-1P => glycogen/starch (module M00854, complete in this genome)
1) D-Glucose 1-phosphate => UDP-glucose. UTP + D-Glucose 1-phosphate <=> Diphosphate + UDP-glucose (R00289, EC 2.7.7.9). Catalysed by UTP--glucose-1-phosphate uridylyltransferase: gtaB (A6F68_00355).
2) UDP-glucose => Amylose. Reaction R00292. No gene is listed for this step.
3) From the substrate of step 1: D-Glucose 1-phosphate => ADP-glucose. ATP + D-Glucose 1-phosphate <=> Diphosphate + ADP-glucose (R00948, EC 2.7.7.27). Catalysed by glucose-1-phosphate adenylyltransferase: glgC (A6F68_02511).
4) ADP-glucose => Amylose. ADP-glucose + Amylose <=> ADP + Amylose (R02421, EC 2.4.1.21). Catalysed by starch synthase: glgA1 (A6F68_02510).
5) Amylose <=> Starch (R02110, EC 2.4.1.18). Catalysed by 1,4-alpha-glucan branching enzyme: glgB (A6F68_02512).

## Glycogen degradation, glycogen => glucose-6P (module M00855, complete in this genome)
1) Starch => D-Glucose 1-phosphate. Starch + Orthophosphate <=> Amylose + D-Glucose 1-phosphate (R02111, EC 2.4.1.1). Catalysed by glycogen phosphorylase: malP (A6F68_02513); 4-alpha-glucanotransferase: malQ (A6F68_02514); glycogen debranching enzyme: glgX (A6F68_02508).
2) D-Glucose 1-phosphate <=> D-Glucose 6-phosphate (R08639, EC 5.4.2.2). Catalysed by phosphoglucomutase: pgm (A6F68_02509).

## Further reactions
* D-Glucose => D-Glucose 6-phosphate. ATP + D-Glucose <=> ADP + D-Glucose 6-phosphate (R00299, EC 2.7.1.2). Catalysed by glucokinase: glk (A6F68_00983).
* D-Glucose 6-phosphate <=> D-Fructose 6-phosphate (R00771, EC 5.3.1.9). Catalysed by glucose-6-phosphate isomerase: pgi (A6F68_01880).
* Cellobiose => D-Glucose. Cellobiose + H2O <=> 2 D-Glucose (R00306, EC 3.2.1.21). Catalysed by beta-glucosidase: bglX_2 (A6F68_02906).
* Cellodextrin => Cellobiose + D-Glucose. Cellodextrin + (n-2) H2O <=> (n-2) D-Glucose + Cellobiose (R02887, EC 3.2.1.21). Catalysed by beta-glucosidase: bglX_2.
* Maltose => D-Glucose + Amylose. Amylose + n D-Glucose <=> n Maltose (R05196, EC 2.4.1.25). Catalysed by 4-alpha-glucanotransferase: malQ.
* beta-D-Glucoside => D-Glucose. beta-D-Glucoside + H2O <=> D-Glucose + ROH (R03527, EC 3.2.1.21). Catalysed by beta-glucosidase: bglX_2.

## Modules complete in this genome
* Glycogen degradation, glycogen => glucose-6P (M00855)
* Glycogen biosynthesis, glucose-1P => glycogen/starch (M00854)
